Phosphatidylethanolamine biosynthesis in Xanthomonas cerealis pv. cerealis

Class: Phospholipid metabolism. Proteins placed by automatic annotation (unreviewed entries).

Sub-pathway: phosphatidylethanolamine from CDP-diacylglycerol
Step 2 of 2: phosphatidylserine decarboxylase (EC 4.1.1.65). Genes: psd (E4A48_10545, A0A514EDI7)
  a 1,2-diacyl-sn-glycero-3-phospho-L-serine + H(+) = a 1,2-diacyl-sn-glycero-3-phosphoethanolamine + CO2 [RHEA:20828]
